Organism: Bursaphelenchus okinawaensis. Proteins placed by automatic annotation (unreviewed entries).

Member: 3-hydroxyisobutyrate dehydrogenase (EC 1.1.1.31). Genes: BOKJ2_LOCUS7228 (A0A811KRR1)
  3-hydroxy-2-methylpropanoate + NAD(+) = 2-methyl-3-oxopropanoate + NADH + H(+) [RHEA:17681]
Member: 3-hydroxyisobutyryl-CoA hydrolase (EC 3.1.2.4). Genes: BOKJ2_LOCUS5839 (A0A811KF27)
  3-hydroxy-2-methylpropanoyl-CoA + H2O = 3-hydroxy-2-methylpropanoate + CoA + H(+) [RHEA:20888]

Pathway: L-valine degradation (amino-acid degradation) in Bursaphelenchus okinawaensis.
